DNA replication in Lomentospora prolificans

Class: Genetic information processing. Proteins placed by automatic annotation (unreviewed entries).

Member: ribonucleoside-diphosphate reductase (EC 1.17.4.1). Genes: jhhlp_006937 (A0A2N3N353)
  a 2'-deoxyribonucleoside 5'-diphosphate + [thioredoxin]-disulfide + H2O = a ribonucleoside 5'-diphosphate + [thioredoxin]-dithiol [RHEA:23252]
